Organism: Oropetium thomaeum
Source: MapMan bin assignment (PLAZA 5.0)

Genes assigned to this bin (1):
- Ot_Chr7_g10489

MapMan bin: Carbohydrate metabolism > starch metabolism > degradation > hydrolysis and phosphorolysis > plastidial glucanotransferase (DPE1)
Identifier: 3.2.3.3.3
Parent bin: Carbohydrate metabolism > starch metabolism > degradation > hydrolysis and phosphorolysis
